# Protein translocation > nucleus > nucleocytoplasmic transport > cargo receptor activities > import karyopherin (IMB2)

Organism: Anthoceros agrestis
Source: MapMan bin assignment (PLAZA 5.0)

Genes assigned to this bin (1):
- AagrBONN_evm.TU.Sc2ySwM_228.2863

Identifier: 23.5.1.2.3
Parent bin: Protein translocation > nucleus > nucleocytoplasmic transport > cargo receptor activities
